A KEGG organism pathway
Organism: Spiroplasma kunkelii (Prokaryotes > Bacteria > Mycoplasmatota > Spiroplasma)
Derived from the reference map by orthology, which does not show that the pathway is active here.
Only part of this genome's gene assignments is listed here.

Reactions
  Adenylyl-[sulfur-carrier protein] => Thiocarboxy-[sulfur-carrier protein]. [Enzyme]-S-sulfanylcysteine + Adenylyl-[sulfur-carrier protein] + Reduced acceptor <=> AMP + Thiocarboxy-[sulfur-carrier protein] + [Enzyme]-cysteine + Acceptor (R07461, EC 2.8.1.4). Catalysed by tRNA uracil 4-sulfurtransferase: thiI (SKUN_00404).
  Thiamin monophosphate => Thiamine. Thiamin monophosphate + H2O <=> Thiamine + Orthophosphate (R02135, EC 3.1.3.100). Catalysed by ribosome biogenesis GTPase / thiamine phosphate phosphatase: engC (SKUN_00382).
  Thiamine => Thiamin diphosphate. ATP + Thiamine <=> AMP + Thiamin diphosphate (R00619, EC 2.7.6.2). Catalysed by thiamine pyrophosphokinase: tpk (SKUN_00384).
  Thiamin diphosphate => Thiamin monophosphate. Thiamin diphosphate + H2O <=> Thiamin monophosphate + Orthophosphate (R00615, EC 3.6.1.-). Catalysed by ribosome biogenesis GTPase / thiamine phosphate phosphatase: engC.
  Thiamin diphosphate => Thiamin triphosphate. Thiamin diphosphate + ADP <=> Thiamin triphosphate + AMP (R11319, EC 2.7.4.3). Catalysed by adenylate kinase: adk (SKUN_00263).
  D-Glyceraldehyde 3-phosphate + Pyruvate => 1-Deoxy-D-xylulose 5-phosphate. Pyruvate + D-Glyceraldehyde 3-phosphate <=> 1-Deoxy-D-xylulose 5-phosphate + CO2 (R05636, EC 2.2.1.7). Catalysed by 1-deoxy-D-xylulose-5-phosphate synthase: dxs (SKUN_001135).

Name of this pathway: Thiamine metabolism - Spiroplasma kunkelii
KEGG pathway skn00730
Class: Metabolism > Metabolism of cofactors and vitamins
